One subsystem of EMBL GEMs Cryobacterium arcticum PAMC 27867, a genome-scale metabolic model of Cryobacterium arcticum PAMC 27867: 3 reactions and 1 gene.
The model file names no subsystems; reactions are grouped by the subsystem or pathway that their identifiers have in BiGG, VMH, KEGG or MetaCyc, so a group may be only a fragment of its pathway.

1. D Fructose 1 phosphate D glyceraldehyde 3 phosphate lyase, EC 4.1.2.13
   D-Fructose 1-phosphate <-> Dihydroxyacetone phosphate + D-Glyceraldehyde  (cytosol)
   Genes: WP_066594278.1

2. L-rhamnose transport via proton symport
   H+ [extracellular space] + L-Rhamnose [extracellular space] -> H+ [cytosol] + L-Rhamnose [cytosol]

3. D sorbitol dehydrogenase  D fructose producing, EC 1.1.1.15
   NAD+ + D-Sorbitol -> D-Fructose + H+ + NADH  (cytosol)

Subsystem: Fructose and mannose metabolism